Organism: Mus musculus (translated from human by orthology)

Regulation collected from pathway and interaction resources:
- Ube2i (SUMO-conjugating enzyme UBC9) inhibits [this gene product] [SPIKE; PMID 15788563]
- Pbx1 (Pre-B-cell leukemia transcription factor 1) induces transcription of [this gene product] [ExTRI, GOA, NTNU.Curated, PAZAR, Pavlidis2021, TRRUST, DoRothEA confidence D; PMID 19799567, 22293114, 22992721]
- Meis1 (Homeobox protein Meis1) induces transcription of [this gene product] [ExTRI, GEREDB, NTNU.Curated, Pavlidis2021, TRRUST, DoRothEA confidence D; PMID 19799567, 22293114]
- Nfya (Nuclear transcription factor Y subunit alpha) induces transcription of [this gene product] [NTNU.Curated, TRRUST, DoRothEA confidence D; PMID 15656994, 19799567]
- Sp1 induces transcription of [this gene product] [ExTRI, GEREDB, NTNU.Curated, TRRUST, DoRothEA confidence D; PMID 15656994, 19799567]
- Usf1 (Upstream stimulatory factor 1) induces transcription of [this gene product] [ExTRI, GEREDB, NTNU.Curated; PMID 15656994, 19799567]
- Chd8 (ATP-dependent chromatin remodeler CHD8) represses transcription of [this gene product] [SIGNOR; PMID 32839322]
- Nfyb (Nuclear transcription factor Y subunit beta) induces transcription of [this gene product] [TRRUST, DoRothEA confidence D; PMID 19799567]
- Nfyc (Nuclear transcription factor Y subunit gamma) induces transcription of [this gene product] [TRRUST, DoRothEA confidence D; PMID 19799567]
- Tgif1 (Homeobox protein TGIF1) represses transcription of [this gene product] [ExTRI, NTNU.Curated, TRRUST, DoRothEA confidence D; PMID 22293114]

Target: Sox3
Identifier: A2AM37